Organism: Micromonas commoda
Source: MapMan bin assignment (PLAZA 5.0)

Coat protein II (COPII) coatomer machinery (9):
MCO01G512, MCO01G513, MCO02G136, MCO02G268, MCO02G356, MCO10G324, MCO12G265, MCO14G536, MCO15G626

Protein cargo receptor activities (3):
MCO01G427, MCO13G591, MCO14G524

Tethering (5):
MCO03G231, MCO11G602, MCO14G457, MCO07G641, MCO16G564

MapMan bin: Vesicle trafficking > ER export trafficking
Identifier: 22.1
Parent bin: Vesicle trafficking
Child terms with annotated genes: Vesicle trafficking > ER export trafficking > Coat protein II (COPII) coatomer machinery (9); Vesicle trafficking > ER export trafficking > protein cargo receptor activities (3); Vesicle trafficking > ER export trafficking > vesicle tethering (5)
